O-Antigen nucleotide sugar biosynthesis - Mycetomoellerius zeteki
KEGG pathway mzt00541
Organism: Mycetomoellerius zeteki (Eukaryotes > Animals > Insects > Hymenoptera)
The steps and any description are KEGG's general ones. This genome's genes are matched to them by orthology.
Only part of this genome's gene assignments is listed here.
Class: Metabolism > Glycan biosynthesis and metabolism

GDP-L-Fuc biosynthesis, GDP-Man => GDP-L-Fuc (module M01016, complete in this genome):
Step 1: GDP-mannose => GDP-4-dehydro-6-deoxy-D-mannose. GDP-mannose <=> GDP-4-dehydro-6-deoxy-D-mannose + H2O (R00888, EC 4.2.1.47). Catalysed by GDPmannose 4,6-dehydratase: Gmd (108725502).
Step 2: GDP-4-dehydro-6-deoxy-D-mannose => GDP-L-fucose. GDP-L-fucose + NADP+ <=> GDP-4-dehydro-6-deoxy-D-mannose + NADPH + H+ (R05692, EC 1.1.1.271). Catalysed by GDP-L-fucose synthase: Gmer (108721563).

Further reactions:
  UDP-glucose => UDP-glucuronate. UDP-glucose + H2O + 2 NAD+ <=> UDP-glucuronate + 2 NADH + 2 H+ (R00286, EC 1.1.1.22). Catalysed by UDPglucose 6-dehydrogenase: sgl (108726371).
  N-Acetylneuraminate 9-phosphate => N-Acetylneuraminate. N-Acetylneuraminate 9-phosphate + H2O <=> N-Acetylneuraminate + Orthophosphate (R01805, EC 3.1.3.29). Catalysed by N-acylneuraminate-9-phosphatase: 108727285.
  D-Mannose 1-phosphate <=> GDP-mannose. GTP + D-Mannose 1-phosphate <=> Diphosphate + GDP-mannose (R00885, EC 2.7.7.13). Catalysed by mannose-1-phosphate guanylyltransferase: Gmppb (108723048), Gmppa (108724216).
  D-Glucose 1-phosphate <=> UDP-glucose. UTP + D-Glucose 1-phosphate <=> Diphosphate + UDP-glucose (R00289, EC 2.7.7.9). Catalysed by UTP--glucose-1-phosphate uridylyltransferase: UGP (108720365).
  N-Acetyl-alpha-D-glucosamine 1-phosphate => UDP-N-acetyl-alpha-D-glucosamine. UTP + N-Acetyl-alpha-D-glucosamine 1-phosphate <=> Diphosphate + UDP-N-acetyl-alpha-D-glucosamine (R00416, EC 2.7.7.23). Catalysed by UDP-N-acetylglucosamine/UDP-N-acetylgalactosamine diphosphorylase: mmy (108722937).

Modules complete in this genome:
  GDP-L-Fuc biosynthesis, GDP-Man => GDP-L-Fuc (M01016)
